Carbohydrate metabolism > starch metabolism > degradation > dephosphorylation
Coffea canephora, MapMan bin assignment (PLAZA 5.0)

Identifier: 3.2.3.2
Parent bin: Carbohydrate metabolism > starch metabolism > degradation
Child terms with annotated genes: Carbohydrate metabolism > starch metabolism > degradation > dephosphorylation > phosphoglucan phosphatase (SEX4) (1); Carbohydrate metabolism > starch metabolism > degradation > dephosphorylation > phosphoglucan phosphatase (LSF2) (1); Carbohydrate metabolism > starch metabolism > degradation > dephosphorylation > alpha-amylase-binding scaffold protein (LSF1) (1)

Carbohydrate metabolism > starch metabolism > degradation > dephosphorylation > phosphoglucan phosphatase (SEX4) (1):
Cc02_g10470

Carbohydrate metabolism > starch metabolism > degradation > dephosphorylation > phosphoglucan phosphatase (LSF2) (1):
- Cc02_g05540

Carbohydrate metabolism > starch metabolism > degradation > dephosphorylation > alpha-amylase-binding scaffold protein (LSF1) (1):
- Cc07_g02150
